L-arginine biosynthesis in Botrytis porri

Class: Amino-acid biosynthesis. Proteins placed by automatic annotation (unreviewed entries).

Sub-pathway: L-arginine from L-ornithine and carbamoyl phosphate
Step 3 of 3: argininosuccinate lyase (EC 4.3.2.1). Genes: BPOR_0258g00020 (A0A4Z1KLS7)
  2-(N(omega)-L-arginino)succinate = fumarate + L-arginine [RHEA:24020]

Sub-pathway: N(2)-acetyl-L-ornithine from L-glutamate
Step 1 of 4: amino-acid N-acetyltransferase (EC 2.3.1.1). Genes: BPOR_0392g00010 (A0A4Z1KJF9)
  L-glutamate + acetyl-CoA = N-acetyl-L-glutamate + CoA + H(+) [RHEA:24292]
Step 1 of 4: amino-acid N-acetyltransferase (EC 2.3.1.1); glutamate N-acetyltransferase (EC 2.3.1.35). Genes: BPOR_0178g00160 (A0A4Z1KUQ7), BPOR_0111g00200 (A0A4Z1KYB5)
  L-glutamate + acetyl-CoA = N-acetyl-L-glutamate + CoA + H(+) [RHEA:24292]
  N(2)-acetyl-L-ornithine + L-glutamate = N-acetyl-L-glutamate + L-ornithine [RHEA:15349]

Not placed at a step:
Other members. Genes: BPOR_0347g00040 (A0A4Z1KNR7), BPOR_0149g00210 (A0A4Z1KVX3), BPOR_0017g00170 (A0A4Z1L4U3)
